Amino sugar and nucleotide sugar metabolism in Korarchaeum cryptofilum (strain OPF8)
Subsystem of Path2Models BMID000000140267, a genome-scale metabolic model of Korarchaeum cryptofilum (strain OPF8). It holds 16 reactions and 18 genes.
The model assigns no subsystems; reactions are grouped by the KEGG pathway of their KEGG reaction, so a group may be only a fragment of its pathway. Arrows are two-way because the pipeline did not curate directions.

- UDP-D-glucose(2-) <=> UDP-alpha-D-galactose in the intracellular. UDP-glucose 4-epimerase (EC 5.1.3.2), encoded by KCR_RS03220 or KCR_RS03980.
- H2O + UDP-N-acetyl-alpha-D-glucosamine(2-) <=> H(+) + UDP + N-acetyl-alpha-D-mannosamine in the intracellular. UDP-N-acetyl-D-glucosamine 2-epimerase (EC 3.2.1.-, 3.2.1.183, 5.1.3.14), encoded by wecB.
- UDP-N-acetyl-alpha-D-glucosamine(2-) <=> UDP-N-acetyl-alpha-D-mannosamine in the intracellular. UDP-N-acetyl-D-glucosamine 2-epimerase (EC 5.1.3.14), encoded by wecB or MetaCyc_GH12_1317_MONOMER.
- H2O + 2 NAD(+) + UDP-N-acetyl-alpha-D-mannosamine <=> 3 H(+) + 2 NADH(2-) + UDP-N-acetyl-alpha-D-mannosaminouronate in the intracellular. UDP-N-acetyl-D-mannosamine:NAD+ 1-oxidoreductase (EC 1.1.1.336), encoded by KCR_RS06145.
- H2O + UDP-D-glucose(2-) + 2 NAD(+) <=> 3 H(+) + 2 NADH(2-) + UDP-alpha-D-glucuronate(3-) in the intracellular. UDP-glucose:NAD+ 6-oxidoreductase (EC 1.1.1.22), encoded by MetaCyc_GH12_1276_MONOMER.
- beta-D-fructofuranose 6-phosphate(2-) <=> alpha-D-glucose 6-phosphate(2-) in the intracellular. alpha-D-Glucose 6-phosphate ketol-isomerase (EC 5.3.1.9), encoded by KCR_RS05290 or MetaCyc_GH12_1026_MONOMER.
- alpha-D-glucose 6-phosphate(2-) <=> alpha-D-glucose 1-phosphate(2-) in the intracellular. alpha-D-Glucose 1-phosphate 1,6-phosphomutase (EC 5.4.2.10, 5.4.2.2, 5.4.2.5, 5.4.2.6, 5.4.2.8), encoded by glmM.
- beta-D-fructofuranose 6-phosphate(2-) <=> D-mannopyranose 6-phosphate(2-) in the intracellular. D-mannose-6-phosphate aldose-ketose-isomerase (EC 5.3.1.8), encoded by KCR_RS01160.
- alpha-D-mannose 1-phosphate(2-) <=> D-mannopyranose 6-phosphate(2-) in the intracellular. D-mannose 6-phosphate 1,6-phosphomutase (EC 5.4.2.8), encoded by glmM.
- H(+) + GTP + alpha-D-mannose 1-phosphate(2-) <=> diphosphate(3-) + GDP-alpha-D-mannose in the intracellular. GTP:alpha-D-mannose-1-phosphate guanylyltransferase (EC 2.7.7.13), encoded by KCR_RS01160.
- H(+) + GDP-alpha-D-mannose + phosphate <=> H(+) + GDP(2-) + alpha-D-mannose 1-phosphate(2-) in the intracellular. GDP:D-mannose-1-phosphate guanylyltransferase (EC 2.7.7.22), encoded by KCR_RS01160 or MetaCyc_GH12_226_MONOMER.
- H(+) + diphosphate(3-) + UDP-N-acetyl-alpha-D-glucosamine(2-) <=> H(+) + UTP (3-) + N-acetyl-alpha-D-glucosamine 1-phosphate(2-) in the intracellular. UTP:N-acetyl-alpha-D-glucosamine-1-phosphate uridylyltransferase (EC 2.7.7.23), encoded by KCR_RS07200 or MetaCyc_GH12_1404_MONOMER.
- H(+) + CoA + N-acetyl-alpha-D-glucosamine 1-phosphate(2-) <=> acetyl-CoA(4-) + alpha-D-glucosamine 1-phosphate(1-) in the intracellular. Acetyl-CoA:D-glucosamine-1-phosphate N-acetyltransferase (EC 2.3.1.157), encoded by KCR_RS07200 or MetaCyc_GH12_1404_MONOMER.
- alpha-D-glucosamine 1-phosphate(1-) <=> 2-ammonio-2-deoxy-D-glucopyranose 6-phosphate(1-) in the intracellular. D-Glucosamine 1-phosphate 1,6-phosphomutase (EC 5.4.2.10, 5.4.2.2), encoded by MetaCyc_GH12_1536_MONOMER.
- L-glutamine zwitterion + beta-D-fructofuranose 6-phosphate(2-) <=> 2-ammonio-2-deoxy-D-glucopyranose 6-phosphate(1-) + L-glutamate in the intracellular. L-glutamine:D-fructose-6-phosphate isomerase (deaminating) (EC 2.6.1.16), encoded by glmS or KCR_RS05305 or MetaCyc_GH12_1554_MONOMER or MetaCyc_GH12_1267_MONOMER.
- H2O + 2-ammonio-2-deoxy-D-glucopyranose 6-phosphate(1-) <=> NH4(+) + beta-D-fructofuranose 6-phosphate(2-) in the intracellular. D-glucosamine-6-phosphate aminohydrolase (ketol isomerizing) (EC 3.5.99.6), encoded by KCR_RS05305 or glmS.

Genes: KCR_RS05290, MetaCyc_GH12_1026_MONOMER, glmM, KCR_RS01160, KCR_RS03220, KCR_RS03980, glmS, KCR_RS05305, MetaCyc_GH12_1554_MONOMER, MetaCyc_GH12_1267_MONOMER, KCR_RS07200, MetaCyc_GH12_1404_MONOMER, wecB, MetaCyc_GH12_1317_MONOMER, KCR_RS06145, MetaCyc_GH12_226_MONOMER, MetaCyc_GH12_1536_MONOMER, MetaCyc_GH12_1276_MONOMER